Molybdopterin biosynthesis in Gracilibacillus dipsosauri

Class: Cofactor biosynthesis. Proteins placed by automatic annotation (unreviewed entries).

Member: molybdopterin molybdotransferase (EC 2.10.1.1). Genes: DLJ74_12015 (A0A317KZE0)
  adenylyl-molybdopterin + molybdate = Mo-molybdopterin + AMP + H(+) [RHEA:35047]
Member: GTP 3',8-cyclase (EC 4.1.99.22). Genes: moaA (DLJ74_12025, A0A317KX99)
  GTP + AH2 + S-adenosyl-L-methionine = (8S)-3',8-cyclo-7,8-dihydroguanosine 5'-triphosphate + 5'-deoxyadenosine + L-methionine + A + H(+) [RHEA:49576]
Member: cyclic pyranopterin monophosphate synthase (EC 4.6.1.17). Genes: moaC (DLJ74_20225, A0A317KTF7)
  (8S)-3',8-cyclo-7,8-dihydroguanosine 5'-triphosphate = cyclic pyranopterin phosphate + diphosphate [RHEA:49580]
Other members. Genes: DLJ74_20195 (A0A317KVL9), moaD (DLJ74_12005, A0A317L007)
